Organism: Sphingomonas trueperi. Proteins placed by automatic annotation (unreviewed entries).

Sub-pathway: protein N(6)-(lipoyl)lysine from octanoyl-[acyl-carrier-protein]
Step 1 of 2: lipoyl(octanoyl) transferase (EC 2.3.1.181). Genes: lipB (GGR89_000973, A0A7X5XXA5)
  octanoyl-[ACP] + L-lysyl-[protein] = N(6)-octanoyl-L-lysyl-[protein] + holo-[ACP] + H(+) [RHEA:17665]
Step 2 of 2: lipoyl synthase (EC 2.8.1.8). Genes: lipA (GGR89_001511, A0A7X5XZX9)
  [[Fe-S] cluster scaffold protein carrying a second [4Fe-4S](2+) cluster] + N(6)-octanoyl-L-lysyl-[protein] + 2 oxidized [2Fe-2S]-[ferredoxin] + 2 S-adenosyl-L-methionine + 4 H(+) = [[Fe-S] cluster scaffold protein] + N(6)-[(R)-dihydrolipoyl]-L-lysyl-[protein] + 4 Fe(3+) + 2 hydrogen sulfide + 2 5'-deoxyadenosine + 2 L-methionine + 2 reduced [2Fe-2S]-[ferredoxin] [RHEA:16585]

Pathway: protein lipoylation via endogenous pathway (protein modification) in Sphingomonas trueperi.
